EMBL GEMs Flavobacterium gelidilacus DSM 15343: 4 hydroxyphenylacetate catabolism
Organism: Flavobacterium gelidilacus DSM 15343
6 reactions and 2 genes.
The model file names no subsystems; reactions are grouped by the subsystem or pathway that their identifiers have in BiGG, VMH, KEGG or MetaCyc, so a group may be only a fragment of its pathway.

1. 4 hydroxyphenylacetate 3 monooxygenase FADH2 (4HOXPACMOF), EC 1.14.14.9
   Flavin adenine dinucleotide reduced + O2 + 4-Hydroxyphenylacetate => Flavin adenine dinucleotide oxidized + H2O + 3-4-Dihydroxyphenylacetate  (cytosol)

2. 3 4 dihydroxyphenylacetate 2 3 dioxygenase (DHPDO), EC 1.13.11.15
   O2 + 3-4-Dihydroxyphenylacetate => H+ + 2-Hydroxy-5-carboxymethylmuconate-Semialdehyde  (cytosol)
   Genes: WP_026716875.1

3. 4 carboxy 2 hydroxymuconate 6 semialdehyde dehydrogenase (CMCMSAD), EC 1.2.1.60
   H2O + Nicotinamide adenine dinucleotide + 2-Hydroxy-5-carboxymethylmuconate-Semialdehyde => 2 H+ + Nicotinamide adenine dinucleotide - reduced + 5-Carboxymethyl-2-hydroxymuconate  (cytosol)

4. 5 carboxy 2 oxohept 3 enedioate decarboxylation (OPTCCL)
   H+ + 5-Carboxy-2-oxohept-3-enedioate => CO2 + 2-Hydroxyhepta-2-4-dienedioate  (cytosol)
   Genes: WP_026715744.1

5. 2hh24dd hydratase (2HH24DDH)
   H2O + 2-Hydroxyhepta-2-4-dienedioate => 4-Hydroxy-2-ketopimelate  (cytosol)

6. 4h2kpi Lyase (4H2KPILY), EC 4.1.2.52
   4-Hydroxy-2-ketopimelate => Pyruvate + Succinic semialdehyde  (cytosol)

Genes: WP_026716875.1, WP_026715744.1